Carbohydrate-active enzymes of one genome, by CAZy family (locus or protein name [GenBank protein]).
Glycoside Hydrolases (GH) in 14 proteins; GlycosylTransferases (GT) in 21 proteins; Polysaccharide Lyases (PL) in 2 proteins; Carbohydrate Esterases (CE) in 1 proteins; Carbohydrate-Binding Modules (CBM) in 6 proteins

GH1
  B9Y31_05950 [AWR34276.1]
  B9Y31_09865 [AWR34992.1]
GH13
  B9Y31_10920 [AWR35192.1]
  B9Y31_02450 [AWR33671.1]
GH32
  B9Y31_05095 [AWR34128.1]
GH73
  B9Y31_13645 [AWR35688.1]
  B9Y31_00045 [AWR33219.1]
  B9Y31_06545 [AWR35905.1]
  B9Y31_03845 [AWR33938.1]
  B9Y31_08440 [AWR34739.1]
GH170
  B9Y31_09480 [AWR35935.1]
GHnc
  B9Y31_05430 [AWR34185.1]
  B9Y31_08010 [AWR34660.1]
  B9Y31_02095 [AWR33603.1]
GT2
  B9Y31_09820 [AWR34985.1]
  B9Y31_08550 [AWR34761.1]
  B9Y31_11940 [AWR35365.1]
  B9Y31_07980 [AWR34655.1]
  B9Y31_12270 [AWR35430.1]
GT4
  B9Y31_09175 [AWR34868.1]
  B9Y31_13550 (fragment) [AWR35669.1]
  B9Y31_09325 [AWR34897.1]
  B9Y31_08460 [AWR34743.1]
  B9Y31_11520 [AWR35288.1]
  B9Y31_01880 [AWR33564.1]
  B9Y31_11515 [AWR35287.1]
GT8
  B9Y31_08455 [AWR34742.1]
GT26
  B9Y31_11920 [AWR35361.1]
GT28
  B9Y31_01675 [AWR33525.1]
  B9Y31_13440 [AWR35650.1]
GT51
  B9Y31_04590 [AWR34034.1]
  B9Y31_01840 [AWR33556.1]
  B9Y31_03600 [AWR33892.1]
GT119
  B9Y31_13960 [AWR35748.1]
  B9Y31_05360 [AWR34172.1]
PL8
  B9Y31_04025 [AWR33969.1]
  B9Y31_06020 [AWR34289.1]
CE9
  B9Y31_12255 [AWR35427.1]
CBM50
  B9Y31_01995 [AWR33584.1]
  B9Y31_09070 [AWR34848.1]
  B9Y31_12560 [AWR35486.1]
  B9Y31_00720 [AWR33343.1]
CBM50+CBM50
  B9Y31_12070 [AWR35391.1]
CBM50+CBM50+CBM50
  B9Y31_10865 [AWR35182.1]

Name of this entry: Staphylococcus aureus 121560027-1.